A KEGG organism pathway
Organism: Microbacterium hominis (Prokaryotes > Bacteria > Actinomycetota > Microbacterium)
The steps and any description are KEGG's general ones. This genome's genes are matched to them by orthology.
Only part of this genome's gene assignments is listed here.

Reactions
  3-Oxoadipyl-CoA => Succinyl-CoA + Acetyl-CoA. Succinyl-CoA + Acetyl-CoA <=> CoA + 3-Oxoadipyl-CoA (R00829, EC 2.3.1.16). Catalysed by acetyl-CoA acyltransferase: CXR34_02615.
  2-Carboxy-2,5-dihydro-5-oxofuran-2-acetate <=> 2-Oxo-2,3-dihydrofuran-5-acetate. 2-Carboxy-2,5-dihydro-5-oxofuran-2-acetate <=> 2-Oxo-2,3-dihydrofuran-5-acetate + CO2 (R03470, EC 4.1.1.44). Catalysed by 4-carboxymuconolactone decarboxylase: CXR34_00430.
  Parapyruvate => Pyruvate. Parapyruvate <=> 2 Pyruvate (R00008, EC 4.1.3.17). Catalysed by 4-hydroxy-4-methyl-2-oxoglutarate aldolase: ligK (CXR34_05660).
  3-Oxopimeloyl-CoA => Glutaryl-CoA. 3-Oxopimeloyl-CoA + CoA <=> Glutaryl-CoA + Acetyl-CoA (R05586, EC 2.3.1.16). Catalysed by acetyl-CoA acyltransferase: CXR34_02615.
  Crotonoyl-CoA => (S)-3-Hydroxybutanoyl-CoA. (S)-3-Hydroxybutanoyl-CoA <=> Crotonoyl-CoA + H2O (R03026, EC 4.2.1.17). Catalysed by enoyl-CoA hydratase: CXR34_02625.
  Acetoacetyl-CoA => Acetyl-CoA. 2 Acetyl-CoA <=> CoA + Acetoacetyl-CoA (R00238, EC 2.3.1.16, 2.3.1.9). Catalysed by acetyl-CoA C-acetyltransferase: CXR34_09160; acetyl-CoA acyltransferase: CXR34_02615.
  4-Carboxy-4-hydroxy-2-oxoadipate <=> Oxaloacetate + Pyruvate (R00350, EC 4.1.3.17). Catalysed by 4-hydroxy-4-methyl-2-oxoglutarate aldolase: ligK.

The pathway described above: Benzoate degradation - Microbacterium hominis
KEGG pathway mhos00362
Class: Metabolism > Xenobiotics biodegradation and metabolism
